# Fatty acid degradation - Hyphococcus flavus
KEGG pathway hfl00071
Organism: Hyphococcus flavus (Prokaryotes > Bacteria > Alphaproteobacteria > Hyphococcus)
The steps and any description are KEGG's general ones. This genome's genes are matched to them by orthology.
Class: Metabolism > Lipid metabolism

beta-Oxidation (module M00087, complete in this genome):
Step 1: Palmitoyl-CoA => trans-Hexadec-2-enoyl-CoA. Palmitoyl-CoA + FAD <=> trans-Hexadec-2-enoyl-CoA + FADH2 (R01279, EC 1.3.8.7, 1.3.8.8). Catalysed by acyl-CoA dehydrogenase: PUV54_00685, PUV54_04890, PUV54_09095, PUV54_11960; long-chain-acyl-CoA dehydrogenase: PUV54_12110.
Step 2: trans-Hexadec-2-enoyl-CoA <=> (S)-3-Hydroxyhexadecanoyl-CoA. (S)-3-Hydroxyhexadecanoyl-CoA <=> trans-Hexadec-2-enoyl-CoA + H2O (R04738, EC 4.2.1.17). Catalysed by enoyl-CoA hydratase: PUV54_12685; 3-hydroxyacyl-CoA dehydrogenase / enoyl-CoA hydratase / 3-hydroxybutyryl-CoA epimerase: PUV54_15395.
Step 3: (S)-3-Hydroxyhexadecanoyl-CoA <=> 3-Oxopalmitoyl-CoA. (S)-3-Hydroxyhexadecanoyl-CoA + NAD+ <=> 3-Oxopalmitoyl-CoA + NADH + H+ (R04737, EC 1.1.1.35). Catalysed by 3-hydroxyacyl-CoA dehydrogenase / enoyl-CoA hydratase / 3-hydroxybutyryl-CoA epimerase: PUV54_15395; 3-hydroxyacyl-CoA dehydrogenase: PUV54_09410.
Step 4: 3-Oxopalmitoyl-CoA <=> Tetradecanoyl-CoA + Acetyl-CoA. Reaction R03991. No gene is listed for this step.
Step 5: Tetradecanoyl-CoA => trans-Tetradec-2-enoyl-CoA. Tetradecanoyl-CoA + FAD <=> trans-Tetradec-2-enoyl-CoA + FADH2 (R03990, EC 1.3.8.7, 1.3.8.8). Catalysed by acyl-CoA dehydrogenase: PUV54_00685, PUV54_04890, PUV54_09095, PUV54_11960; long-chain-acyl-CoA dehydrogenase: PUV54_12110.
Step 6: trans-Tetradec-2-enoyl-CoA <=> (S)-3-Hydroxytetradecanoyl-CoA. (S)-3-Hydroxytetradecanoyl-CoA <=> trans-Tetradec-2-enoyl-CoA + H2O (R04740, EC 4.2.1.17). Catalysed by enoyl-CoA hydratase: PUV54_12685; 3-hydroxyacyl-CoA dehydrogenase / enoyl-CoA hydratase / 3-hydroxybutyryl-CoA epimerase: PUV54_15395.
Step 7: (S)-3-Hydroxytetradecanoyl-CoA <=> 3-Oxotetradecanoyl-CoA. (S)-3-Hydroxytetradecanoyl-CoA + NAD+ <=> 3-Oxotetradecanoyl-CoA + NADH (R04739, EC 1.1.1.35). Catalysed by 3-hydroxyacyl-CoA dehydrogenase / enoyl-CoA hydratase / 3-hydroxybutyryl-CoA epimerase: PUV54_15395; 3-hydroxyacyl-CoA dehydrogenase: PUV54_09410.
Step 8: 3-Oxotetradecanoyl-CoA <=> Lauroyl-CoA + Acetyl-CoA. Reaction R03858. No gene is listed for this step.
Step 9: Lauroyl-CoA => 2-trans-Dodecenoyl-CoA. Lauroyl-CoA + FAD <=> 2-trans-Dodecenoyl-CoA + FADH2 (R03857, EC 1.3.8.7, 1.3.8.8). Catalysed by acyl-CoA dehydrogenase: PUV54_00685, PUV54_04890, PUV54_09095, PUV54_11960; long-chain-acyl-CoA dehydrogenase: PUV54_12110.
Step 10: 2-trans-Dodecenoyl-CoA <=> (S)-3-Hydroxydodecanoyl-CoA. (S)-3-Hydroxydodecanoyl-CoA <=> 2-trans-Dodecenoyl-CoA + H2O (R04170, EC 4.2.1.17). Catalysed by enoyl-CoA hydratase: PUV54_12685; 3-hydroxyacyl-CoA dehydrogenase / enoyl-CoA hydratase / 3-hydroxybutyryl-CoA epimerase: PUV54_15395.
Step 11: (S)-3-Hydroxydodecanoyl-CoA <=> 3-Oxododecanoyl-CoA. (S)-3-Hydroxydodecanoyl-CoA + NAD+ <=> 3-Oxododecanoyl-CoA + NADH + H+ (R04741, EC 1.1.1.35). Catalysed by 3-hydroxyacyl-CoA dehydrogenase / enoyl-CoA hydratase / 3-hydroxybutyryl-CoA epimerase: PUV54_15395; 3-hydroxyacyl-CoA dehydrogenase: PUV54_09410.
Step 12: 3-Oxododecanoyl-CoA <=> Decanoyl-CoA + Acetyl-CoA. Reaction R04742. No gene is listed for this step.
Step 13: Decanoyl-CoA => trans-Dec-2-enoyl-CoA. Decanoyl-CoA + FAD <=> trans-Dec-2-enoyl-CoA + FADH2 (R04754, EC 1.3.8.7, 1.3.8.8). Catalysed by acyl-CoA dehydrogenase: PUV54_00685, PUV54_04890, PUV54_09095, PUV54_11960; long-chain-acyl-CoA dehydrogenase: PUV54_12110.
Step 14: trans-Dec-2-enoyl-CoA <=> (S)-Hydroxydecanoyl-CoA. (S)-Hydroxydecanoyl-CoA <=> trans-Dec-2-enoyl-CoA + H2O (R04744, EC 4.2.1.17). Catalysed by enoyl-CoA hydratase: PUV54_12685; 3-hydroxyacyl-CoA dehydrogenase / enoyl-CoA hydratase / 3-hydroxybutyryl-CoA epimerase: PUV54_15395.
Step 15: (S)-Hydroxydecanoyl-CoA <=> 3-Oxodecanoyl-CoA. (S)-Hydroxydecanoyl-CoA + NAD+ <=> 3-Oxodecanoyl-CoA + NADH + H+ (R04743, EC 1.1.1.35). Catalysed by 3-hydroxyacyl-CoA dehydrogenase: PUV54_09410.
Step 16: 3-Oxodecanoyl-CoA <=> Octanoyl-CoA + Acetyl-CoA. Reaction R03778. No gene is listed for this step.
Step 17: Octanoyl-CoA => trans-Oct-2-enoyl-CoA. Octanoyl-CoA + FAD <=> trans-Oct-2-enoyl-CoA + FADH2 (R03777, EC 1.3.8.7, 1.3.8.8). Catalysed by acyl-CoA dehydrogenase: PUV54_00685, PUV54_04890, PUV54_09095, PUV54_11960; long-chain-acyl-CoA dehydrogenase: PUV54_12110.
Step 18: trans-Oct-2-enoyl-CoA <=> (S)-3-Hydroxyoctanoyl-CoA. (S)-3-Hydroxyoctanoyl-CoA <=> trans-Oct-2-enoyl-CoA + H2O (R04746, EC 4.2.1.17). Catalysed by enoyl-CoA hydratase: PUV54_12685; 3-hydroxyacyl-CoA dehydrogenase / enoyl-CoA hydratase / 3-hydroxybutyryl-CoA epimerase: PUV54_15395.
Step 19: (S)-3-Hydroxyoctanoyl-CoA <=> 3-Oxooctanoyl-CoA. (S)-3-Hydroxyoctanoyl-CoA + NAD+ <=> 3-Oxooctanoyl-CoA + NADH + H+ (R04745, EC 1.1.1.35). Catalysed by 3-hydroxyacyl-CoA dehydrogenase / enoyl-CoA hydratase / 3-hydroxybutyryl-CoA epimerase: PUV54_15395; 3-hydroxyacyl-CoA dehydrogenase: PUV54_09410.
Step 20: 3-Oxooctanoyl-CoA <=> Hexanoyl-CoA + Acetyl-CoA. Reaction R04747. No gene is listed for this step.
Step 21: Hexanoyl-CoA => trans-Hex-2-enoyl-CoA. Hexanoyl-CoA + FAD <=> trans-Hex-2-enoyl-CoA + FADH2 (R04751, EC 1.3.8.7, 1.3.8.8). Catalysed by acyl-CoA dehydrogenase: PUV54_00685, PUV54_04890, PUV54_09095, PUV54_11960; long-chain-acyl-CoA dehydrogenase: PUV54_12110.
Step 22: trans-Hex-2-enoyl-CoA <=> (S)-Hydroxyhexanoyl-CoA. (S)-Hydroxyhexanoyl-CoA <=> trans-Hex-2-enoyl-CoA + H2O (R04749, EC 4.2.1.17). Catalysed by enoyl-CoA hydratase: PUV54_12685; 3-hydroxyacyl-CoA dehydrogenase / enoyl-CoA hydratase / 3-hydroxybutyryl-CoA epimerase: PUV54_15395.
Step 23: (S)-Hydroxyhexanoyl-CoA <=> 3-Oxohexanoyl-CoA. (S)-Hydroxyhexanoyl-CoA + NAD+ <=> 3-Oxohexanoyl-CoA + NADH + H+ (R04748, EC 1.1.1.35). Catalysed by 3-hydroxyacyl-CoA dehydrogenase / enoyl-CoA hydratase / 3-hydroxybutyryl-CoA epimerase: PUV54_15395; 3-hydroxyacyl-CoA dehydrogenase: PUV54_09410.
Step 24: 3-Oxohexanoyl-CoA <=> Butanoyl-CoA + Acetyl-CoA. Acetyl-CoA + Butanoyl-CoA <=> CoA + 3-Oxohexanoyl-CoA (R01177, EC 2.3.1.9). Catalysed by acetyl-CoA C-acetyltransferase: PUV54_03845, PUV54_05085, PUV54_13275, PUV54_15400.
Step 25: Butanoyl-CoA => Crotonoyl-CoA. Butanoyl-CoA + FAD <=> FADH2 + Crotonoyl-CoA (R01175, EC 1.3.8.7). Catalysed by acyl-CoA dehydrogenase: PUV54_00685, PUV54_04890, PUV54_09095, PUV54_11960.
Step 26: Crotonoyl-CoA <=> (S)-3-Hydroxybutanoyl-CoA. (S)-3-Hydroxybutanoyl-CoA <=> Crotonoyl-CoA + H2O (R03026, EC 4.2.1.17). Catalysed by enoyl-CoA hydratase: PUV54_12685; 3-hydroxyacyl-CoA dehydrogenase / enoyl-CoA hydratase / 3-hydroxybutyryl-CoA epimerase: PUV54_15395.
Step 27: (S)-3-Hydroxybutanoyl-CoA <=> Acetoacetyl-CoA. (S)-3-Hydroxybutanoyl-CoA + NAD+ <=> Acetoacetyl-CoA + NADH + H+ (R01975, EC 1.1.1.35). Catalysed by 3-hydroxyacyl-CoA dehydrogenase / enoyl-CoA hydratase / 3-hydroxybutyryl-CoA epimerase: PUV54_15395; 3-hydroxyacyl-CoA dehydrogenase: PUV54_09410.
Step 28: Acetoacetyl-CoA <=> Acetyl-CoA. 2 Acetyl-CoA <=> CoA + Acetoacetyl-CoA (R00238, EC 2.3.1.9). Catalysed by acetyl-CoA C-acetyltransferase: PUV54_03845, PUV54_05085, PUV54_13275, PUV54_15400.

Further reactions:
  Hexadecanoic acid <=> Palmitoyl-CoA. ATP + Hexadecanoic acid + CoA <=> AMP + Palmitoyl-CoA + Diphosphate (R01280, EC 6.2.1.3). Catalysed by long-chain-fatty-acid---CoA ligase: PUV54_00550.
  (S)-3-Hydroxybutanoyl-CoA <=> (R)-3-Hydroxybutanoyl-CoA (R03276, EC 5.1.2.3). Catalysed by 3-hydroxyacyl-CoA dehydrogenase / enoyl-CoA hydratase / 3-hydroxybutyryl-CoA epimerase: PUV54_15395.
  Acyl-carrier protein + Long-chain fatty acid <=> Long-chain acyl-[acyl-carrier protein]. ATP + Long-chain fatty acid + Acyl-carrier protein <=> AMP + Diphosphate + Long-chain acyl-[acyl-carrier protein] (R01406, EC 6.2.1.20). Catalysed by acyl-[acyl-carrier-protein]-phospholipid O-acyltransferase / long-chain-fatty-acid--[acyl-carrier-protein] ligase: PUV54_06995.
  Glutaryl-CoA => Crotonoyl-CoA. Glutaryl-CoA + FAD <=> FADH2 + Crotonoyl-CoA + CO2 (R02487, EC 1.3.8.6). Catalysed by glutaryl-CoA dehydrogenase: PUV54_13290.
  Primary alcohol <=> Aldehyde. Primary alcohol + NAD+ <=> Aldehyde + NADH + H+ (R00623, EC 1.1.1.1). Catalysed by S-(hydroxymethyl)glutathione dehydrogenase / alcohol dehydrogenase: PUV54_15500.
  Aldehyde <=> Fatty acid. Aldehyde + NAD+ + H2O <=> Fatty acid + NADH + H+ (R00631, EC 1.2.1.3). Catalysed by aldehyde dehydrogenase (NAD+): PUV54_09115, PUV54_09380.
  Oxidized rubredoxin => Reduced rubredoxin. 2 Reduced rubredoxin + NAD+ + H+ <=> 2 Oxidized rubredoxin + NADH (R02000, EC 1.18.1.3). Catalysed by 3-phenylpropionate/trans-cinnamate dioxygenase ferredoxin reductase component: PUV54_08990.

Modules complete in this genome:
  beta-Oxidation, acyl-CoA synthesis (M00086)
  beta-Oxidation (M00087)
